Pathway: Phenylalanine, tyrosine and tryptophan biosynthesis - Bradyrhizobium sp. BTAi1
KEGG pathway bbt00400
Organism: Bradyrhizobium sp. BTAi1 (Prokaryotes > Bacteria > Alphaproteobacteria > Bradyrhizobium)
The steps and any description are KEGG's general ones. This genome's genes are matched to them by orthology.
Class: Metabolism > Amino acid metabolism

Shikimate pathway, phosphoenolpyruvate + erythrose-4P => chorismate (module M00022, complete in this genome):
1. Phosphoenolpyruvate + D-Erythrose 4-phosphate => 2-Dehydro-3-deoxy-D-arabino-heptonate 7-phosphate. Phosphoenolpyruvate + D-Erythrose 4-phosphate + H2O <=> 2-Dehydro-3-deoxy-D-arabino-heptonate 7-phosphate + Orthophosphate (R01826, EC 2.5.1.54). Catalysed by 3-deoxy-7-phosphoheptulonate synthase: aroG (BBta_4018), aroF (BBta_3493).
2. 2-Dehydro-3-deoxy-D-arabino-heptonate 7-phosphate => 3-Dehydroquinate. 2-Dehydro-3-deoxy-D-arabino-heptonate 7-phosphate <=> 3-Dehydroquinate + Orthophosphate (R03083, EC 4.2.3.4). Catalysed by 3-dehydroquinate synthase: aroB (BBta_7572).
3. 3-Dehydroquinate <=> 3-Dehydroshikimate. 3-Dehydroquinate <=> 3-Dehydroshikimate + H2O (R03084, EC 4.2.1.10). Catalysed by 3-dehydroquinate dehydratase II: aroQ (BBta_4214).
4. 3-Dehydroshikimate <=> Shikimate. Shikimate + NADP+ <=> 3-Dehydroshikimate + NADPH + H+ (R02413, EC 1.1.1.25). Catalysed by shikimate dehydrogenase: aroE (BBta_1809).
5. Shikimate => Shikimate 3-phosphate. ATP + Shikimate <=> ADP + Shikimate 3-phosphate (R02412, EC 2.7.1.71). Catalysed by shikimate kinase: aroK (BBta_7573).
6. Shikimate 3-phosphate <=> 5-O-(1-Carboxyvinyl)-3-phosphoshikimate. Phosphoenolpyruvate + Shikimate 3-phosphate <=> Orthophosphate + 5-O-(1-Carboxyvinyl)-3-phosphoshikimate (R03460, EC 2.5.1.19). Catalysed by 3-phosphoshikimate 1-carboxyvinyltransferase: aroA (BBta_3803), aroA (BBta_0105).
7. 5-O-(1-Carboxyvinyl)-3-phosphoshikimate => Chorismate. 5-O-(1-Carboxyvinyl)-3-phosphoshikimate <=> Chorismate + Orthophosphate (R01714, EC 4.2.3.5). Catalysed by chorismate synthase: aroC (BBta_2470).

Tryptophan biosynthesis, chorismate => tryptophan (module M00023, complete in this genome):
1. Chorismate => Anthranilate. Chorismate + Ammonia <=> Anthranilate + Pyruvate + H2O (R00985, EC 4.1.3.27). Catalysed by anthranilate synthase: trpE(G) (BBta_2309). Alternatively: Chorismate + L-Glutamine <=> Anthranilate + Pyruvate + L-Glutamate (R00986, EC 4.1.3.27). Catalysed by anthranilate synthase: trpE(G).
2. Anthranilate <=> N-(5-Phospho-D-ribosyl)anthranilate. N-(5-Phospho-D-ribosyl)anthranilate + Diphosphate <=> Anthranilate + 5-Phospho-alpha-D-ribose 1-diphosphate (R01073, EC 2.4.2.18). Catalysed by anthranilate phosphoribosyltransferase: trpD (BBta_4482).
3. N-(5-Phospho-D-ribosyl)anthranilate <=> 1-(2-Carboxyphenylamino)-1-deoxy-D-ribulose 5-phosphate (R03509, EC 5.3.1.24). Catalysed by phosphoribosylanthranilate isomerase: trpF (BBta_0098).
4. 1-(2-Carboxyphenylamino)-1-deoxy-D-ribulose 5-phosphate <=> Indoleglycerol phosphate. 1-(2-Carboxyphenylamino)-1-deoxy-D-ribulose 5-phosphate <=> Indoleglycerol phosphate + CO2 + H2O (R03508, EC 4.1.1.48). Catalysed by indole-3-glycerol phosphate synthase: trpC (BBta_4483).
5. Indoleglycerol phosphate <=> L-Tryptophan. L-Serine + Indoleglycerol phosphate <=> L-Tryptophan + D-Glyceraldehyde 3-phosphate + H2O (R02722, EC 4.2.1.20). Catalysed by tryptophan synthase alpha chain: trpA (BBta_0096); tryptophan synthase beta chain: trpB (BBta_0097).

Phenylalanine biosynthesis, chorismate => phenylpyruvate => phenylalanine (module M00024, partly present):
1. Chorismate <=> Prephenate. Reaction R01715. No gene is listed for this step.
2. Prephenate => Phenylpyruvate. Prephenate <=> Phenylpyruvate + H2O + CO2 (R01373, EC 4.2.1.51, 4.2.1.91). Catalysed by cyclohexadienyl dehydratase: BBta_4123; prephenate dehydratase: pheA (BBta_7058).
3. Phenylpyruvate <=> L-Phenylalanine. L-Phenylalanine + 2-Oxoglutarate <=> Phenylpyruvate + L-Glutamate (R00694, EC 2.6.1.1, 2.6.1.57, 2.6.1.9). Catalysed by aspartate aminotransferase: aatB (BBta_1248), aatA (BBta_1801); histidinol-phosphate aminotransferase: hisC (BBta_7238), hisC (BBta_1183), BBta_3457; aromatic-amino-acid transaminase: BBta_4224, tyrB (BBta_0622).

Tyrosine biosynthesis, chorismate => HPP => tyrosine (module M00025, partly present):
1. Chorismate <=> Prephenate. Reaction R01715. No gene is listed for this step.
2. Prephenate <=> 3-(4-Hydroxyphenyl)pyruvate. Prephenate + NAD+ <=> 3-(4-Hydroxyphenyl)pyruvate + CO2 + NADH + H+ (R01728, EC 1.3.1.12). Catalysed by cyclohexadieny/prephenate dehydrogenase: tyrC (BBta_1182).
3. 3-(4-Hydroxyphenyl)pyruvate <=> L-Tyrosine. L-Tyrosine + 2-Oxoglutarate <=> 3-(4-Hydroxyphenyl)pyruvate + L-Glutamate (R00734, EC 2.6.1.1, 2.6.1.57, 2.6.1.9). Catalysed by aspartate aminotransferase: aatB, aatA; histidinol-phosphate aminotransferase: hisC, BBta_3457; aromatic-amino-acid transaminase: BBta_4224, tyrB.

Tyrosine biosynthesis, chorismate => arogenate => tyrosine (module M00040, partly present):
1. Chorismate <=> Prephenate. Reaction R01715. No gene is listed for this step.
2. Prephenate => L-Arogenate. Oxaloacetate + L-Arogenate <=> L-Aspartate + Prephenate (R01731, EC 2.6.1.57). Catalysed by aromatic-amino-acid transaminase: BBta_4224, tyrB.
3. L-Arogenate => L-Tyrosine. L-Arogenate + NAD+ <=> L-Tyrosine + CO2 + NADH + H+ (R00732, EC 1.3.1.43). Catalysed by cyclohexadieny/prephenate dehydrogenase: tyrC.

Further reactions:
  L-Arogenate => L-Phenylalanine. L-Arogenate <=> L-Phenylalanine + H2O + CO2 (R00691, EC 4.2.1.51, 4.2.1.91). Catalysed by cyclohexadienyl dehydratase: BBta_4123; prephenate dehydratase: pheA.
  3-Dehydroshikimate => 3,4-Dihydroxybenzoate. 3-Dehydroshikimate <=> 3,4-Dihydroxybenzoate + H2O (R01627, EC 4.2.1.118). Catalysed by 3-dehydroshikimate dehydratase: BBta_6113.
  Shikimate <=> 3-Dehydroshikimate. Shikimate + NAD+ <=> 3-Dehydroshikimate + NADH + H+ (R06847, EC 1.1.1.24). Catalysed by quinate/shikimate dehydrogenase (NAD+): BBta_6119.
  Indoleglycerol phosphate <=> Indole. Indoleglycerol phosphate <=> Indole + D-Glyceraldehyde 3-phosphate (R02340, EC 4.2.1.20). Catalysed by tryptophan synthase alpha chain: trpA; tryptophan synthase beta chain: trpB.
  Indole => L-Tryptophan. L-Serine + Indole <=> L-Tryptophan + H2O (R00674, EC 4.2.1.20). Catalysed by tryptophan synthase alpha chain: trpA; tryptophan synthase beta chain: trpB.
  Quinate <=> 3-Dehydroquinate. Quinate + NAD+ <=> 3-Dehydroquinate + NADH + H+ (R01872, EC 1.1.1.24). Catalysed by quinate/shikimate dehydrogenase (NAD+): BBta_6119.

Modules complete in this genome:
  Shikimate pathway, phosphoenolpyruvate + erythrose-4P => chorismate (M00022)
  Tryptophan biosynthesis, chorismate => tryptophan (M00023)
